# Phenylalanine, tyrosine and tryptophan biosynthesis - Campylobacter armoricus
KEGG pathway carm00400
Organism: Campylobacter armoricus (Prokaryotes > Bacteria > Campylobacterota > Campylobacter)
Projected from a reference pathway through KEGG orthologs, so not all of it need apply to this organism.
Class: Metabolism > Amino acid metabolism

Shikimate pathway, phosphoenolpyruvate + erythrose-4P => chorismate (module M00022, complete in this genome)
(1) Phosphoenolpyruvate + D-Erythrose 4-phosphate => 2-Dehydro-3-deoxy-D-arabino-heptonate 7-phosphate. Phosphoenolpyruvate + D-Erythrose 4-phosphate + H2O <=> 2-Dehydro-3-deoxy-D-arabino-heptonate 7-phosphate + Orthophosphate (R01826, EC 2.5.1.54). Catalysed by 3-deoxy-7-phosphoheptulonate synthase: aroG (CARM_1014).
(2) 2-Dehydro-3-deoxy-D-arabino-heptonate 7-phosphate => 3-Dehydroquinate. 2-Dehydro-3-deoxy-D-arabino-heptonate 7-phosphate <=> 3-Dehydroquinate + Orthophosphate (R03083, EC 4.2.3.4). Catalysed by 3-dehydroquinate synthase: aroB (CARM_0765).
(3) 3-Dehydroquinate <=> 3-Dehydroshikimate. 3-Dehydroquinate <=> 3-Dehydroshikimate + H2O (R03084, EC 4.2.1.10). Catalysed by 3-dehydroquinate dehydratase II: aroD (CARM_0201).
(4) 3-Dehydroshikimate <=> Shikimate. Shikimate + NADP+ <=> 3-Dehydroshikimate + NADPH + H+ (R02413, EC 1.1.1.25). Catalysed by shikimate dehydrogenase: aroE (CARM_0489).
(5) Shikimate => Shikimate 3-phosphate. ATP + Shikimate <=> ADP + Shikimate 3-phosphate (R02412, EC 2.7.1.71). Catalysed by shikimate kinase: aroK (CARM_0539).
(6) Shikimate 3-phosphate <=> 5-O-(1-Carboxyvinyl)-3-phosphoshikimate. Phosphoenolpyruvate + Shikimate 3-phosphate <=> Orthophosphate + 5-O-(1-Carboxyvinyl)-3-phosphoshikimate (R03460, EC 2.5.1.19). Catalysed by 3-phosphoshikimate 1-carboxyvinyltransferase: aroA (CARM_1219).
(7) 5-O-(1-Carboxyvinyl)-3-phosphoshikimate => Chorismate. 5-O-(1-Carboxyvinyl)-3-phosphoshikimate <=> Chorismate + Orthophosphate (R01714, EC 4.2.3.5). Catalysed by chorismate synthase: aroC (CARM_1521).

Tyrosine biosynthesis, chorismate => HPP => tyrosine (module M00025, partly present)
(1) Chorismate <=> Prephenate (R01715, EC 5.4.99.5). Catalysed by chorismate mutase / prephenate dehydratase: pheA (CARM_1387).
(2) Prephenate <=> 3-(4-Hydroxyphenyl)pyruvate. Prephenate + NAD+ <=> 3-(4-Hydroxyphenyl)pyruvate + CO2 + NADH + H+ (R01728, EC 1.3.1.12). Catalysed by prephenate dehydrogenase: tyrA (CARM_0185).
(3) 3-(4-Hydroxyphenyl)pyruvate <=> L-Tyrosine. L-Tyrosine + 2-Oxoglutarate <=> 3-(4-Hydroxyphenyl)pyruvate + L-Glutamate (R00734, EC 2.6.1.1, 2.6.1.9). Catalysed by aspartate aminotransferase: aspB (CARM_0589); histidinol-phosphate aminotransferase: hisC (CARM_1386).

Further reactions
  1-(2-Carboxyphenylamino)-1-deoxy-D-ribulose 5-phosphate <=> Indoleglycerol phosphate. 1-(2-Carboxyphenylamino)-1-deoxy-D-ribulose 5-phosphate <=> Indoleglycerol phosphate + CO2 + H2O (R03508, EC 4.1.1.48). Catalysed by indole-3-glycerol phosphate synthase: CARM_0947.
  Indoleglycerol phosphate <=> L-Tryptophan. L-Serine + Indoleglycerol phosphate <=> L-Tryptophan + D-Glyceraldehyde 3-phosphate + H2O (R02722, EC 4.2.1.20). Catalysed by tryptophan synthase beta chain: trpB (CARM_1372).
  Prephenate => Phenylpyruvate. Prephenate <=> Phenylpyruvate + H2O + CO2 (R01373, EC 4.2.1.51). Catalysed by chorismate mutase / prephenate dehydratase: pheA.
  Phenylpyruvate <=> L-Phenylalanine. L-Phenylalanine + 2-Oxoglutarate <=> Phenylpyruvate + L-Glutamate (R00694, EC 2.6.1.1, 2.6.1.9). Catalysed by aspartate aminotransferase: aspB; histidinol-phosphate aminotransferase: hisC.
  L-Arogenate => L-Phenylalanine. L-Arogenate <=> L-Phenylalanine + H2O + CO2 (R00691, EC 4.2.1.51). Catalysed by chorismate mutase / prephenate dehydratase: pheA.
  Indoleglycerol phosphate <=> Indole. Indoleglycerol phosphate <=> Indole + D-Glyceraldehyde 3-phosphate (R02340, EC 4.2.1.20). Catalysed by tryptophan synthase beta chain: trpB.
  Indole => L-Tryptophan. L-Serine + Indole <=> L-Tryptophan + H2O (R00674, EC 4.2.1.20). Catalysed by tryptophan synthase beta chain: trpB.

Modules complete in this genome
  Shikimate pathway, phosphoenolpyruvate + erythrose-4P => chorismate (M00022)
